L-tyrosine biosynthesis in Acetivibrio straminisolvens JCM 21531

Class: Amino-acid biosynthesis. Proteins placed by automatic annotation (unreviewed entries).

Other members. Genes: JCM21531_3010 (W4V9J6)
